Organism: Pontibacillus halophilus JSM 076056 = DSM 19796. Proteins placed by automatic annotation (unreviewed entries).

Sub-pathway: sn-glycerol 3-phosphate from glycerol
Step 1 of 1: glycerol kinase (EC 2.7.1.30). Genes: glpK (N781_13615, A0A0A5IAQ8)
  glycerol + ATP = sn-glycerol 3-phosphate + ADP + H(+) [RHEA:21644]

Sub-pathway: glycerone phosphate from sn-glycerol 3-phosphate (anaerobic route)
Step 1 of 1: glycerol-3-phosphate dehydrogenase (EC 1.1.5.3). Genes: N781_13610 (A0A0A5GI47)
  a quinone + sn-glycerol 3-phosphate = dihydroxyacetone phosphate + a quinol [RHEA:18977]

Pathway: glycerol degradation via glycerol kinase pathway (polyol metabolism) in Pontibacillus halophilus JSM 076056 = DSM 19796.
